EMBL GEMs Mycobacterium obuense DSM 44075: Cofactor and Prosthetic Group Biosynthesis
Organism: Mycobacterium obuense DSM 44075
126 reactions and 118 genes.
The model file names no subsystems; reactions are grouped by the subsystem or pathway that their identifiers have in BiGG, VMH, KEGG or MetaCyc, so a group may be only a fragment of its pathway.

- Chorismate + L-Glutamine -> 4-amino-4-deoxychorismate + L-Glutamate in the cytosol. 4-amino-4-deoxychorismate synthase (EC 2.6.1.85), encoded by WP_048423701.1 and WP_048424847.1.
- 4-amino-4-deoxychorismate -> 4-Aminobenzoate + H+ + Pyruvate in the cytosol. 4-aminobenzoate synthase (EC 4.1.3.38), encoded by WP_048423841.1.
- 4-Aminobenzoate + 6-hydroxymethyl-dihydropterin pyrophosphate -> Dihydropteroate + Diphosphate in the cytosol. Dihydropteroate synthase (EC 2.5.1.15), encoded by WP_048421931.1 or WP_048421963.1.
- ATP + Dihydropteroate + L-Glutamate -> ADP + 7,8-Dihydrofolate + H+ + Phosphate in the cytosol. Dihydrofolate synthase (EC 6.3.2.17), encoded by WP_048422778.1.
- 7,8-Dihydrofolate + H+ + NADPH <-> NADP+ + 5,6,7,8-Tetrahydrofolate in the cytosol. Dihydrofolate reductase (EC 1.5.1.3), encoded by WP_048423605.1.
- Glyceraldehyde 3-phosphate + H+ + Pyruvate -> CO2 + 1-deoxy-D-xylulose 5-phosphate in the cytosol. 1-deoxy-D-xylulose 5-phosphate synthase (EC 2.2.1.7), encoded by WP_046366320.1.
- 1-deoxy-D-xylulose 5-phosphate + H+ + NADPH -> 2-C-methyl-D-erythritol 4-phosphate + NADP+ in the cytosol. 1-deoxy-D-xylulose reductoisomerase (EC 1.1.1.267), encoded by WP_046363473.1.
- 2-C-methyl-D-erythritol 4-phosphate + CTP + H+ -> 4-(cytidine 5'-diphospho)-2-C-methyl-D-erythritol + Diphosphate in the cytosol. 2-C-methyl-D-erythritol 4-phosphate cytidylyltransferase (EC 2.7.7.60), encoded by WP_048423774.1 or WP_048423775.1.
- 4-(cytidine 5'-diphospho)-2-C-methyl-D-erythritol + ATP -> 2-phospho-4-(cytidine 5'-diphospho)-2-C-methyl-D-erythritol + ADP + H+ in the cytosol. 4-(cytidine 5'-diphospho)-2-C-methyl-D-erythritol kinase (EC 2.7.1.148), encoded by WP_048423695.1.
- 2-phospho-4-(cytidine 5'-diphospho)-2-C-methyl-D-erythritol -> 2-C-methyl-D-erythritol 2,4-cyclodiphosphate + CMP in the cytosol. 2-C-methyl-D-erythritol 2,4-cyclodiphosphate synthase (EC 4.6.1.12), encoded by WP_048421885.1.
- 2-C-methyl-D-erythritol 2,4-cyclodiphosphate + NADH -> 1-hydroxy-2-methyl-2-(E)-butenyl 4-diphosphate + H2O + NAD+ in the cytosol. 2C-methyl-D-erythritol 2,4 cyclodiphosphate dehydratase, encoded by WP_048424676.1 or WP_048425340.1.
- H+ + 1-hydroxy-2-methyl-2-(E)-butenyl 4-diphosphate + NADH -> Dimethylallyl diphosphate + H2O + NAD+ in the cytosol. 1-hydroxy-2-methyl-2-(E)-butenyl 4-diphosphate reductase (dmpp) (EC 1.17.1.2), encoded by WP_046363854.1 or WP_048422951.1.
- Dimethylallyl diphosphate + Isopentenyl diphosphate -> Geranyl diphosphate + Diphosphate in the cytosol. Dimethylallyltranstransferase (EC 2.5.1.1), encoded by WP_048422631.1 or WP_048425021.1.
- Geranyl diphosphate + Isopentenyl diphosphate -> Farnesyl diphosphate + Diphosphate in the cytosol. Geranyltranstransferase (EC 2.5.1.10), encoded by WP_046361689.1 or WP_046362059.1 or WP_048422631.1 or WP_048425021.1.
- Farnesyl diphosphate + 5 Isopentenyl diphosphate -> All-trans-Octaprenyl diphosphate + 5 Diphosphate in the cytosol. Octaprenyl pyrophosphate synthase (EC 2.5.1.90), encoded by WP_046363006.1 or WP_048422631.1.
- 1,4-Dihydroxy-2-naphthoate + All-trans-Octaprenyl diphosphate -> 2-Demethylmenaquinone 8 + CO2 + H+ + Diphosphate in the cytosol. 1,4-dihydroxy-2-naphthoate octaprenyltransferase, encoded by WP_048423353.1.
- 2-Demethylmenaquinone 8 + S-Adenosyl-L-methionine -> S-Adenosyl-L-homocysteine + H+ + Menaquinone 8 in the cytosol. S-adenosylmethione:2-demethylmenaquinone methyltransferase, encoded by WP_046363348.1 or WP_046363626.1 or WP_053079373.1.
- L-Aspartate + Menaquinone 8 -> H+ + Iminoaspartate + Menaquinol 8 in the cytosol. L-aspartate oxidase, encoded by WP_048423432.1.
- Dihydroxyacetone phosphate + Iminoaspartate -> 2 H2O + Phosphate + Quinolinate in the cytosol. Quinolinate synthase (EC 2.5.1.72), encoded by WP_048422098.1.
- 2 H+ + 5-Phospho-alpha-D-ribose 1-diphosphate + Quinolinate -> CO2 + Nicotinate D-ribonucleotide + Diphosphate in the cytosol. Nicotinate-nucleotide diphosphorylase (carboxylating) (EC 2.4.2.19), encoded by WP_048422193.1.
- Farnesyl diphosphate + 8 Isopentenyl diphosphate -> 8 Diphosphate + Undecaprenyl diphosphate in the cytosol. Undecaprenyl diphosphate synthase (EC 2.5.1, 2.5.1.31, 2.5.1.), encoded by WP_048422267.1.
- Isopentenyl diphosphate <-> Dimethylallyl diphosphate in the cytosol. Isopentenyl-diphosphate D-isomerase (EC 5.3.3.2), encoded by WP_048424604.1 or WP_048425309.1.
- H+ + 1-hydroxy-2-methyl-2-(E)-butenyl 4-diphosphate + NADH -> H2O + Isopentenyl diphosphate + NAD+ in the cytosol. 1-hydroxy-2-methyl-2-(E)-butenyl 4-diphosphate reductase (ipdp) (EC 1.17.1.2), encoded by WP_046363854.1 or WP_048422951.1.
- 1-deoxy-D-xylulose 5-phosphate + NAD+ + O-Phospho-4-hydroxy-L-threonine -> CO2 + H+ + 2 H2O + NADH + Pyridoxine 5'-phosphate + Phosphate in the cytosol. Pyridoxine 5'-phosphate synthase, no gene assigned.
- O2 + Pyridoxine 5'-phosphate -> Hydrogen peroxide + Pyridoxal 5'-phosphate in the cytosol. Pyridoxine 5'-phosphate oxidase (EC 1.4.3.5), encoded by WP_048423977.1.
- D-Alanine + Pyridoxal 5'-phosphate -> Pyridoxamine 5'-phosphate + Pyruvate in the cytosol. D-alanine transaminase, encoded by WP_048422939.1.
- H2O + Pyridoxamine 5'-phosphate -> Phosphate + Pyridoxamine in the cytosol. Hypothetical enyme (EC 3.1.3.74), encoded by WP_046363438.1 or WP_048423431.1.
- H2O + O2 + Pyridoxamine 5'-phosphate -> Hydrogen peroxide + Ammonium + Pyridoxal 5'-phosphate in the cytosol. Pyridoxamine 5'-phosphate oxidase (EC 1.4.3.5), encoded by WP_048423977.1.
- L-Alanine + Pyridoxal 5'-phosphate -> Pyridoxamine 5'-phosphate + Pyruvate in the cytosol. Alanine transaminase, encoded by WP_048422939.1.
- H2O + Pyridoxal 5'-phosphate -> Phosphate + Pyridoxal in the cytosol. Pyridoxal 5-phosphate phosphatase (EC 3.1.3.74), encoded by WP_046363438.1 or WP_048423431.1 or WP_048424093.1.
- ATP + Pyridoxal -> ADP + H+ + Pyridoxal 5'-phosphate in the cytosol. Pyridoxal kinase (EC 2.7.1.35), no gene assigned.
- H2O + Pyridoxine 5'-phosphate -> Phosphate + Pyridoxine in the cytosol. Pyridoxine 5-phosphate phosphatase (EC 3.1.3.74), encoded by WP_046363438.1 or WP_048423431.1.
- ATP + L-Cysteine + 1-deoxy-D-xylulose 5-phosphate + L-Tyrosine -> 4-Methyl-5-(2-phosphoethyl)-thiazole + L-Alanine + AMP + CO2 + H+ + H2O + Diphosphate + 4-Hydroxy-benzyl alcohol in the cytosol. Thiazole phosphate synthesis, encoded by WP_046365329.1 or WP_082164165.1.
- 2-Methyl-4-amino-5-hydroxymethylpyrimidine diphosphate + 4-Methyl-5-(2-phosphoethyl)-thiazole + H+ -> Diphosphate + Thiamin monophosphate in the cytosol. Thiamine-phosphate diphosphorylase (EC 2.5.1.3), encoded by WP_048423487.1.
- ATP + Thiamin monophosphate -> ADP + Thiamine diphosphate in the cytosol. Thiamine-phosphate kinase (EC 2.7.4.16), encoded by WP_048425294.1.
- 2-Oxoglutarate + H+ + Thiamine diphosphate -> CO2 + Succinate semialdehyde-thiamin diphosphate anion in the cytosol. 2-oxoglutarate decarboxylase (EC 4.1.1.71), encoded by WP_048423525.1.
- Isochorismate + Succinate semialdehyde-thiamin diphosphate anion -> 2-Succinyl-6-hydroxy-2,4-cyclohexadiene-1-carboxylate + Pyruvate + Thiamine diphosphate in the cytosol. 2-succinyl-6-hydroxy-2,4-cyclohexadiene 1-carboxylate synthase, encoded by WP_048423525.1.
- 2-Succinyl-6-hydroxy-2,4-cyclohexadiene-1-carboxylate -> H2O + O-Succinylbenzoate in the cytosol. O-succinylbenzoate-CoA synthase (EC 4.2.1.113), encoded by WP_048423330.1.
- ATP + CoA + O-Succinylbenzoate -> AMP + Diphosphate + O-Succinylbenzoyl-CoA in the cytosol. O-succinylbenzoate-CoA ligase (EC 6.2.1.26), encoded by WP_048421726.1 or WP_082164153.1.
- O-Succinylbenzoyl-CoA -> CoA + 1,4-Dihydroxy-2-naphthoate in the cytosol. Naphthoate synthase (EC 4.1.3.36), encoded by WP_048423336.1.
- ATP + L-Cysteine + L-Glutamate -> ADP + Gamma-L-Glutamyl-L-cysteine + H+ + Phosphate in the cytosol. Gamma-glutamylcysteine synthetase (EC 6.3.2.2), encoded by WP_048422566.1.
- ATP + Gamma-L-Glutamyl-L-cysteine + Glycine -> ADP + Reduced glutathione + H+ + Phosphate in the cytosol. Glutathione synthetase (EC 6.3.2.3), no gene assigned.
- Oxidized glutathione + H+ + NADPH <-> 2 Reduced glutathione + NADP+ in the cytosol. Glutathione oxidoreductase (EC 1.8.1.7), encoded by WP_046365506.1 or WP_048425357.1.
- ATP + L-Glutamate + TRNA (Glu) -> AMP + L-Glutamyl-tRNA(Glu) + Diphosphate in the cytosol. Glutamyl-tRNA synthetase (EC 6.1.1.24), encoded by WP_048422529.1.
- L-Glutamyl-tRNA(Glu) + H+ + NADPH -> L-Glutamate 1-semialdehyde + NADP+ + TRNA (Glu) in the cytosol. Glutamyl-tRNA reductase (EC 1.2.1.70), encoded by WP_048423367.1.
- L-Glutamate 1-semialdehyde <-> 5-Amino-4-oxopentanoate in the cytosol. Glutamate-1-semialdehyde aminotransferase (EC 5.4.3.8), encoded by WP_046363949.1 or WP_048423363.1 or WP_048423535.1 or WP_053079474.1.
- 2 5-Amino-4-oxopentanoate -> H+ + 2 H2O + Porphobilinogen in the cytosol. Porphobilinogen synthase (EC 4.2.1.24), encoded by WP_046363152.1.
- H2O + 4 Porphobilinogen -> Hydroxymethylbilane + 4 Ammonium in the cytosol. Hydroxymethylbilane synthase (EC 4.3.1.8), encoded by WP_048423366.1.
- Hydroxymethylbilane -> H2O + Uroporphyrinogen III in the cytosol. Uroporphyrinogen-III synthase (EC 4.2.1.75), encoded by WP_082133186.1.
- 2 S-Adenosyl-L-methionine + Uroporphyrinogen III -> 2 S-Adenosyl-L-homocysteine + Dihydrosirohydrochlorin + H+ in the cytosol. Uroporphyrinogen methyltransferase (EC 2.1.1.107), encoded by WP_048425358.1.
- Dihydrosirohydrochlorin + NAD+ -> H+ + NADH + Sirohydrochlorin in the cytosol. Sirohydrochlorin dehydrogenase (NAD) (EC 1.3.1.76), encoded by WP_048425358.1.
- Fe2+ + Sirohydrochlorin -> 3 H+ + Siroheme in the cytosol. Sirohydrochlorin ferrochelatase (EC 4.99.1.4), encoded by WP_048425358.1.
- Dihydrosirohydrochlorin + NAD+ -> H+ + NADH + Sirohydrochlorin 2 in the cytosol. SHCHD3, encoded by WP_048425358.1.
- 4 H+ + Uroporphyrinogen III -> 4 CO2 + Coproporphyrinogen III in the cytosol. Uroporphyrinogen decarboxylase (uroporphyrinogen III) (EC 4.1.1.37), encoded by WP_048423108.1.
- Coproporphyrinogen III + 2 H+ + O2 -> 2 CO2 + 2 H2O + Protoporphyrinogen IX in the cytosol. Coproporphyrinogen oxidase (O2 required) (EC 1.3.3.3), encoded by WP_048422823.1.
- 1.5 O2 + Protoporphyrinogen IX -> 3 H2O + Protoporphyrin in the cytosol. Protoporphyrinogen oxidase (aerobic) (EC 1.3.3.4), encoded by WP_046364901.1 or WP_046676590.1 or WP_048422083.1.
- Fe2+ + Protoporphyrin -> 2 H+ + Protoheme in the cytosol. Ferrochelatase (EC 4.99.1.1), encoded by WP_048422125.1.
- L-Glutamate + 2-Oxo-3-hydroxy-4-phosphobutanoate <-> 2-Oxoglutarate + O-Phospho-4-hydroxy-L-threonine in the cytosol. O-Phospho-4-hydroxy-L-threonine:2-oxoglutarate aminotransferase (EC 2.6.1.52), encoded by WP_048423932.1.
- H2O + O-Phospho-4-hydroxy-L-threonine -> 4-Hydroxy-L-threonine + Phosphate in the cytosol. 4-Hydroxy-L-threonine synthase (EC 4.2.3.1), encoded by WP_046361375.1.
- 4-Hydroxy-L-threonine + ATP -> ADP + H+ + O-Phospho-4-hydroxy-L-threonine in the cytosol. 4-Hydroxy-L-threonine kinase (EC 2.7.1), no gene assigned.
- 2-Demethylmenaquinol 8 + S-Adenosyl-L-methionine -> S-Adenosyl-L-homocysteine + H+ + Menaquinol 8 in the cytosol. S-adenosylmethione:2-demthylmenaquinole methyltransferase (menaquinone 8) (EC 2.1.1.163), encoded by WP_046363626.1 or WP_053079373.1 or WP_053079489.1.
- L-Aspartate + H+ -> Beta-Alanine + CO2 in the cytosol. Aspartate 1-decarboxylase (EC 4.1.1.15), encoded by WP_046361315.1.
- Beta-Alanine + ATP + (R)-Pantoate -> AMP + H+ + (R)-Pantothenate + Diphosphate in the cytosol. Pantothenate synthase (EC 6.3.2.1), encoded by WP_048421888.1.
- ATP + (R)-Pantothenate -> D-4'-Phosphopantothenate + ADP + H+ in the cytosol. Pantothenate kinase (EC 2.7.1.33), encoded by WP_046362845.1 or WP_048422938.1.
- D-4'-Phosphopantothenate + CTP + L-Cysteine -> N-((R)-4-Phosphopantothenoyl)-L-cysteine + CMP + H+ + Diphosphate in the cytosol. Phosphopantothenate-cysteine ligase (EC 6.3.2.5), encoded by WP_048422155.1.
- N-((R)-4-Phosphopantothenoyl)-L-cysteine + H+ -> CO2 + Pantetheine 4'-phosphate in the cytosol. Phosphopantothenoylcysteine decarboxylase (EC 4.1.1.36), encoded by WP_048422155.1.
- ATP + H+ + Pantetheine 4'-phosphate -> Dephospho-CoA + Diphosphate in the cytosol. Pantetheine-phosphate adenylyltransferase (EC 2.7.7.3), encoded by WP_046366021.1.
- ATP + Dephospho-CoA -> ADP + CoA + H+ in the cytosol. Dephospho-CoA kinase (EC 2.7.1.24), encoded by WP_048424283.1.
- L-Aspartate + Ubiquinone-8 -> H+ + Iminoaspartate + Ubiquinol-8 in the cytosol. L-aspartate oxidase, encoded by WP_048423432.1.
- L-Aspartate + Fumarate -> H+ + Iminoaspartate + Succinate in the cytosol. L-aspartate oxidase (EC 1.5.99), encoded by WP_048422097.1 or WP_048423432.1.
- L-Aspartate + O2 -> H+ + Hydrogen peroxide + Iminoaspartate in the cytosol. L-aspartate oxidase (EC 1.4.3.16), encoded by WP_048421790.1 or WP_048423432.1.
- L-Cysteine + Dethiobiotin -> L-Alanine + Biotin + 2 H+ in the cytosol. Biotin synthase (ala-L producing), encoded by WP_046364695.1.
- Dethiobiotin + 2 Sulfur <-> Biotin + Hydrogen sulfide in the cytosol. Biotin synthase (EC 2.8.1.6), encoded by WP_046364695.1.
- ATP + Cobinamide + H+ <-> Adenosyl cobinamide + Inorganic triphosphate in the cytosol. Cobinamide adenyltransferase (EC 2.5.1.17), encoded by WP_046365942.1.
- ATP + Cob(I)alamin + H+ <-> Adenosylcobalamin + Inorganic triphosphate in the cytosol. Cob(I)alamin adenosyltransferase (EC 2.5.1.17), encoded by WP_046365942.1.
- ATP + Cobinamide + H2O -> Adenosyl cobinamide + Phosphate + Diphosphate in the cytosol. Cobinamide adenyltransferase, no gene assigned.
- ATP + Cob(I)alamin + H2O -> Adenosylcobalamin + Phosphate + Diphosphate in the cytosol. Cob(I)alamin adenosyltransferase (EC 2.5.1.17), no gene assigned.
- Chorismate -> 4-Hydroxybenzoate + Pyruvate in the cytosol. Chorismate pyruvate lyase (EC 4.1.3.40), no gene assigned.
- GTP + H2O -> Cyclic pyranopterin monophosphate + Diphosphate in the cytosol. Cyclic pyranopterin monophosphate synthase (EC 4.1.99.18), encoded by (WP_046366297.1 and WP_048423928.1) or (WP_046366297.1 and WP_048424715.1).
- Cyclic pyranopterin monophosphate + Cu2+ + 2 MoaD Protein with thiocarboxylate -> 5 H+ + 2 MoaD Protein with carboxylate + Molybdopterin in the cytosol. Molybdopterin synthase, no gene assigned.
- ATP + H+ + MoaD Protein with carboxylate -> MoaD Protein with bound AMP + Diphosphate in the cytosol. Molybdopterin synthase sulfurylase, no gene assigned.
- IscS with bound sulfur + MoaD Protein with bound AMP + NADH -> AMP + IscS sulfur acceptor protein + MoaD Protein with thiocarboxylate + NAD+ in the cytosol. MoaD sulfuration (nadh, assumed), no gene assigned.
- L-Cysteine + IscS sulfur acceptor protein -> L-Alanine + IscS with bound sulfur in the cytosol. ISC Cysteine desulfuration, encoded by WP_082164401.1.
- ATP + H+ + Molybdopterin -> Adenylated molybdopterin + Diphosphate in the cytosol. Molybdopterin adenylyltransferase (EC 2.7.7.75), encoded by WP_046366302.1.
- Molybdenum cofactor + Adenylated molybdopterin -> AMP + Bis-molybdenum cofactor + Cu2+ in the cytosol. Bis-molybdenum cofactor synthase, encoded by WP_048423435.1.
- Bis-molybdenum cofactor + GTP + H+ -> Bis-molybdopterin mono-guanine dinucleotide + Diphosphate in the cytosol. Bis-molybdopterin guanine dinucleotide synthase (single GDP), encoded by WP_082164028.1.
- Bis-molybdopterin mono-guanine dinucleotide + GTP + H+ -> Bis-molybdopterin guanine dinucleotide + Diphosphate in the cytosol. Bis-molybdopterin guanine dinucleotide synthase, encoded by WP_082164028.1.
- 2 H+ + Molybdate + Adenylated molybdopterin -> AMP + Cu2+ + H2O + Molybdenum cofactor in the cytosol. Molybdenum cofactor synthase, encoded by WP_048423435.1.
- D-Ribulose 5-phosphate -> 3,4-dihydroxy-2-butanone 4-phosphate + Formate + H+ in the cytosol. 3,4-Dihydroxy-2-butanone-4-phosphate synthase (EC 4.1.99.12), encoded by WP_048422413.1.
- 4-(1-D-Ribitylamino)-5-aminouracil + 3,4-dihydroxy-2-butanone 4-phosphate -> 6,7-Dimethyl-8-(1-D-ribityl)lumazine + 2 H2O + Phosphate in the cytosol. Riboflavin synthase (EC 2.5.1.78), encoded by WP_046361916.1 and WP_046361917.1.
- 2 6,7-Dimethyl-8-(1-D-ribityl)lumazine -> 4-(1-D-Ribitylamino)-5-aminouracil + Riboflavin in the cytosol. Riboflavin synthase (EC 2.5.1.9), encoded by WP_046361916.1 and WP_046361917.1.
- ATP + Riboflavin -> ADP + FMN + H+ in the cytosol. Riboflavin kinase (EC 2.7.1.26), encoded by WP_046364066.1 or WP_046365501.1.
- ATP + FMN + H+ -> FAD + Diphosphate in the cytosol. FMN adenylyltransferase (EC 2.7.7.2), encoded by WP_046364066.1.
- FMN + H+ + NADH -> Reduced FMN + NAD+ in the cytosol. FMN reductase (EC 1.5.1.42), encoded by WP_048423826.1.
- D-Erythrose 4-phosphate + H2O + NAD+ <-> 4-Phospho-D-erythronate + 2 H+ + NADH in the cytosol. Erythrose 4-phosphate dehydrogenase (EC 1.2.1.72), no gene assigned.
- 4-Phospho-D-erythronate + NAD+ <-> H+ + NADH + 2-Oxo-3-hydroxy-4-phosphobutanoate in the cytosol. Erythronate 4-phosphate (4per) dehydrogenase (EC 1.1.1.290), no gene assigned.
- ATP + GDP -> AMP + H+ + Guanosine 3',5'-bis(diphosphate) in the cytosol. GDP diphosphokinase (EC 2.7.6.5), no gene assigned.
- H2O + Guanosine 3',5'-bis(diphosphate) -> GDP + Diphosphate in the cytosol. Guanosine-3',5'-bis(diphosphate) 3'-diphosphatase (EC 3.1.7.2), encoded by WP_048423689.1.
- Reduced glutathione + H2O -> Cys-Gly + L-Glutamate in the periplasm. Glutathione hydralase (periplasmic) (EC 3.4.19, 3.4.19.13), no gene assigned.
- GTP + H2O -> 2-Amino-4-hydroxy-6-(erythro-1,2,3-trihydroxypropyl)dihydropteridine triphosphate + Formate + H+ in the cytosol. GTP cyclohydrolase I (EC 3.5.4.16), encoded by WP_048421892.1.
- 2-Amino-4-hydroxy-6-(erythro-1,2,3-trihydroxypropyl)dihydropteridine triphosphate + H2O -> Dihydroneopterin monophosphate + H+ + Diphosphate in the cytosol. Dihydroneopterin triphosphate pyrophosphatase (EC 3.6.1.67), encoded by WP_048421912.1 or WP_048421954.1 or WP_048422049.1.
- Dihydroneopterin monophosphate + H2O -> Dihydroneopterin + Phosphate in the cytosol. Dihydroneopterin monophosphate dephosphorylase (EC 3.6.1.-), encoded by WP_048421912.1 or WP_082133517.1.
- Dihydroneopterin <-> 6-hydroxymethyl dihydropterin + Glycolaldehyde in the cytosol. Dihydroneopterin aldolase reversible (EC 4.1.2.25), encoded by WP_048421891.1.
- 6-hydroxymethyl dihydropterin + ATP -> 6-hydroxymethyl-dihydropterin pyrophosphate + AMP + H+ in the cytosol. 6-hydroxymethyl-dihydropterin pyrophosphokinase (EC 2.7.6.3), no gene assigned.
- GTP + 3 H2O -> 2,5-Diamino-6-(ribosylamino)-4-(3H)-pyrimidinone 5'-phosphate + Formate + 2 H+ + Diphosphate in the cytosol. GTP cyclohydrolase II (25drapp) (EC 3.5.4.25), no gene assigned.
- 2,5-Diamino-6-(ribosylamino)-4-(3H)-pyrimidinone 5'-phosphate + H+ + H2O -> 5-Amino-6-(5'-phosphoribosylamino)uracil + Ammonium in the cytosol. Diaminohydroxyphosphoribosylaminopryrimidine deaminase (25drapp) (EC 3.5.4.26), encoded by WP_046361971.1 or WP_046365728.1.
- 5-Amino-6-(5'-phosphoribosylamino)uracil + H+ + NADPH -> 5-Amino-6-(5'-phosphoribitylamino)uracil + NADP+ in the cytosol. 5-amino-6-(5-phosphoribosylamino)uracil reductase (EC 1.1.1.193), encoded by WP_046365728.1 or WP_048423162.1.
- 5-Amino-6-(5'-phosphoribitylamino)uracil + H2O -> 4-(1-D-Ribitylamino)-5-aminouracil + Phosphate in the cytosol. Pyrimidine phosphatase (EC 3.1.3.-), no gene assigned.
- ATP + GTP -> AMP + Guanosine 3'-diphosphate 5'-triphosphate + H+ in the cytosol. GTP diphosphokinase (EC 2.7.6.5), encoded by WP_046365073.1.
- Guanosine 3'-diphosphate 5'-triphosphate + H2O -> GTP + Diphosphate in the cytosol. Guanosine 3'-diphosphate 5'-triphosphate 3'-diphosphatase (EC 3.1.7.2), encoded by WP_048423689.1.
- 4-Amino-5-hydroxymethyl-2-methylpyrimidine + ATP -> 4-Amino-2-methyl-5-phosphomethylpyrimidine + ADP + H+ in the cytosol. Hydroxymethylpyrimidine kinase (ATP) (EC 2.7.1.49), encoded by WP_048423457.1.
- 4-Amino-2-methyl-5-phosphomethylpyrimidine + ATP -> 2-Methyl-4-amino-5-hydroxymethylpyrimidine diphosphate + ADP in the cytosol. Phosphomethylpyrimidine kinase (EC 2.7.4.7), encoded by WP_048423457.1.
- Chorismate <-> Isochorismate in the cytosol. Isochorismate synthase (EC 5.4.4.2), encoded by WP_048422226.1.
- H2O + Isochorismate -> 2,3-Dihydro-2,3-dihydroxybenzoate + Pyruvate in the cytosol. Isochorismatase (EC 3.3.2.1), no gene assigned.
- 2,3-Dihydro-2,3-dihydroxybenzoate + NAD+ <-> 2,3-Dihydroxybenzoate + H+ + NADH in the cytosol. 2,3-dihydro-2,3-dihydroxybenzoate dehydrogenase (EC 1.3.1.28), encoded by WP_048423176.1 or WP_048423896.1.
- 2,3-Dihydroxybenzoate + ATP + H+ -> (2,3-Dihydroxybenzoyl)adenylate + Diphosphate in the cytosol. 2,3-dihydroxybenzoate adenylate synthase (EC 2.7.7.58), no gene assigned.
- 3 (2,3-Dihydroxybenzoyl)adenylate + 3 L-seryl-AMP -> 6 AMP + Enterochelin + 9 H+ in the cytosol. Enterochelin synthase, encoded by WP_048422338.1.
- 3-Methyl-2-oxobutanoate + H2O + 5,10-Methylenetetrahydrofolate -> 2-Dehydropantoate + 5,6,7,8-Tetrahydrofolate in the cytosol. 3-methyl-2-oxobutanoate hydroxymethyltransferase (EC 2.1.2.11), encoded by WP_046362819.1.
- 2-Dehydropantoate + H+ + NADPH -> NADP+ + (R)-Pantoate in the cytosol. 2-dehydropantoate 2-reductase (EC 1.1.1.169), no gene assigned.
- H2O + NAD+ -> AMP + 2 H+ + NMN in the cytosol. NAD diphosphatase (EC 3.6.1.9), encoded by WP_046365200.1 or WP_048425285.1.
- H2O + NMN -> H+ + Nicotinamide + Alpha-D-Ribose 5-phosphate in the cytosol. NMN nucleosidase (EC 3.2.2.14), no gene assigned.
- H2O + Nicotinamide -> Nicotinate + Ammonium in the cytosol. Nicotinamidase (EC 3.5.1.19), encoded by WP_046363294.1 or WP_048422782.1 or WP_048423049.1.
- ATP + NAD+ -> ADP + H+ + NADP+ in the cytosol. NAD kinase (EC 2.7.1.23), encoded by WP_046366487.1.
- ATP + N Ribosylnicotinamide C11H15N2O5 -> ADP + H+ + NMN in the cytosol. Ribosylnicotinamide kinase (EC 2.7.1.22), encoded by WP_048422153.1.
- ATP + H+ + L-Serine <-> Diphosphate + L-seryl-AMP in the cytosol. (L-seryl)adenylate synthase, encoded by WP_082164020.1.
- ATP + Thiamin -> ADP + H+ + Thiamin monophosphate in the cytosol. Thiamine kinase (EC 2.7.1.89), encoded by WP_048425354.1.